One subsystem of 343874.12 (emmamglass/ProbioticsAndWomensHealth), a genome-scale metabolic model of Empedobacter falsenii: 16 reactions and 19 genes.
The model file names no subsystems; reactions are grouped by the subsystem or pathway that their identifiers have in BiGG, VMH, KEGG or MetaCyc, so a group may be only a fragment of its pathway.
Gene identifiers with a prefix, such as efal:FH779_15085, appear to be sequence matches in KEGG and can belong to other species.

reaction | equation | compartment | EC | gene rule | PMID
4,5-Dihydro-4-oxo-5-imidazolepropanoate hydro-lyase | 4-Imidazolone-5-propanoate ⇌ Urocanate + H2O | cytosol | 4.2.1.49 | efal:FH779_15085 | -
Imidazole acetaldehyde:NAD+ oxidoreductase | Imidazole acetaldehyde + H2O + NAD ⇌ 4-Imidazoleacetate + NADH + 2 H+ | cytosol | 1.2.1.3 | efal:FH779_10450 or efal:FH779_08560 or sld:T261_0279 | -
4-imidazolone-5-propanoate amidohydrolase | H2O + 4-Imidazolone-5-propanoate → N-Formimino-L-glutamate | cytosol | 3.5.2.7 | efal:FH779_12795 | -
N-Formyl-L-glutamate amidohydrolase | N-Formyl-L-glutamate + H2O ⇌ L-Glutamate + Formate | cytosol | 3.5.1.68 | lsd:EMK97_07760 | -
5-Amino-2-oxopentanoate:2-oxoglutarate aminotransferase | imidazole acetol-phosphate + L-Glutamate ⇌ L-histidinol-phosphate + 2-Oxoglutarate | cytosol | 2.6.1.9 | efal:FH779_15325 | -
HISTIDPHOS-RXN | H2O + L-histidinol-phosphate → Phosphate + L-Histidinol | cytosol | 3.1.3.15 | efal:FH779_15330 | -
Histidinol dehydrogenase | L-Histidinol + NAD ⇌ NADH + H+ + L-Histidinal | cytosol | 1.1.1.23 | efal:FH779_15320 | -
Histidinal dehydrogenase | L-Histidinal + H2O + NAD ⇌ NADH + 2 H+ + L-Histidine | cytosol | 1.1.1.23 | efal:FH779_15320 | -
L-Histidine Ammonia-Lyase (Urocanate-Forming) | L-Histidine → Urocanate + NH3 | cytosol | 4.3.1.3 | efal:FH779_11755 or efal:FH779_15070 | -
N-Formimino-L-glutamate formiminohydrolase | Formamide + L-Glutamate → N-Formimino-L-glutamate + H2O | cytosol | 3.5.3.8 | lut:Lupro_11375 or efal:FH779_14885 | -
Phosphoribosyladenosine Triphosphate:Pyrophosphate Phosphoribosyltransferase | ATP + PRPP → PPi + H+ + Phosphoribosyl-ATP | cytosol | 2.4.2.17 | efal:FH779_15315 | -
Phosphoribosyl-Atp Pyrophosphatase | Phosphoribosyl-ATP + H2O → Phosphoribosyl-AMP + PPi + 2 H+ | cytosol | 3.6.1.31 | efal:FH779_03035 or efal:FH779_15360 | -
1-(5-phospho-D-ribosyl)-AMP 1,6-hydrolase | H2O + Phosphoribosyl-AMP ⇌ phosphoribosylformiminoaicar-phosphate | cytosol | 3.5.4.19 | efal:FH779_03035 or efal:FH779_15360 | -
1-(5-Phosphoribosyl)-5-[(5-Phosphoribosylamino)Methylideneamino]Imidazole-4-Carboxamide Ketol-Isomerase | phosphoribosylformiminoaicar-phosphate ⇌ phosphoribulosylformimino-AICAR-phosphate | cytosol | 5.3.1.16 | efal:FH779_15345 | -
GLUTAMIDOTRANS-RXN | phosphoribulosylformimino-AICAR-phosphate + L-Glutamine → D-erythro-imidazol-glycerol-phosphate + L-Glutamate + H+ + AICAR | cytosol | 2.4.2.-, 4.1.3.-, 4.3.2.10 | efal:FH779_15355 or efal:FH779_15335 | -
D-erythro-1-(Imidazol-4-yl)glycerol 3-phosphate hydro-lyase | D-erythro-imidazol-glycerol-phosphate → H2O + imidazole acetol-phosphate | cytosol | 4.2.1.19 | efal:FH779_15330 | -

Subsystem: Histidine metabolism